Organism: Rattus norvegicus (translated from human by orthology)

Regulation collected from pathway and interaction resources:
Pax6 (Paired box protein Pax-6) induces transcription of [this gene product] [ExTRI, GEREDB, Pavlidis2021, RegNetwork, TRED, TRRUST, DoRothEA confidence A; PMID 10079137, 27818314, 9856765]
A0A0G2JSI8 regulates transcription of [this gene product] [HTRIdb; PMID 20610535]
Klf6 (Krueppel-like factor 6) induces transcription of [this gene product] [ExTRI, GEREDB, TRRUST, DoRothEA confidence D; PMID 12407152]

Target: Krt12
Identifier: A0A0G2K4H9